Pathway: Carbon fixation pathways in prokaryotes - Paraperibacillus esterisolvens
KEGG pathway pest00720
Organism: Paraperibacillus esterisolvens (Prokaryotes > Bacteria > Bacilli > Paraperibacillus)
Derived from the reference map by orthology, which does not show that the pathway is active here.
Only part of this genome's gene assignments is listed here.
Class: Metabolism > Energy metabolism

Carbon fixation is an important pathway for autotrophs living in various environments. Plants and cyanobacteria fix CO2 as organic compounds using solar energy mainly by the reductive pentose phosphate cycle (also called Calvin cycle, Calvin-Benson cycle, or Calvin-Benson-Bassham cycle). There are, at least, five additional carbon fixation pathways known to exist in autotrophic bacteria and archaea, which differ in reducing compounds, energy source, and oxygen sensitivity of enzymes. (i) The reductive citric acid cycle (Arnon-Buchanan cycle) is found in microaerophiles and anaerobes, such as green sulfur bacteria. In one complete turn of this cycle, four molecules of CO2 are fixed by the enzymes that are sensitive to oxygen, resulting in the production of one molecule of oxaloacetate, which is itself an intermediate of the cycle. (ii) The reductive acetyl-CoA pathway (Wood-Ljungdahl pathway) is found in strictly anaerobic bacteria and archaea (Proteobacteria, Planctomycetes, Spirochaetes, and Euryarchaeota), some of which are methane-forming. A bifunctional enzyme, carbon monoxide dehydrogenase/acetyl-CoA synthase, catalyzes the reactions from CO2 to CO and from CO2 to a methyl group, and then to generate acetyl-CoA. (iii) The 3-hydroxypropionate bicycle is found in some green non-sulphur bacteria of the family Chloroflexaceae. In one complete turn of this bicycle, three molecules of bicarbonate are converted into one molecule of pyruvate. In addition, this bicycle provides the secondary benefit of useful intermediates for biosynthesis: acetyl-CoA, glyoxylate, and succinyl-CoA. (iv) The hydroxypropionate-hydroxybutyrate cycle is found in aerobic Crenarchaeota, Acidianus, Metallosphaera, and Sulfolobales. Some of the intermediates and the carboxylation reactions are the same as in the 3-hydroxypropionate bicycle. One complete turn of this cycle generates two molecules of acetyl-CoA, one of which is reutilized in the the cycle and the other is removed for cell material biosynthesis. (v) The dicarboxylate-hydroxybutyrate cycle was named after its intermediates: succinate (a kind of dicarboxylate) and hydroxybutyrate. This cycle has been found only in Ignicoccus hospitals, a strictly anaerobic hyperthermophilic archaea. Recent genome study suggests that this cycle may exist in Desulfurococcales (to which Ignicoccus belongs) and Thermoproteales (a taxon close to the origin of archaea). The first half of the cycle, from acetyl-CoA to succinate-CoA, corresponds to the reductive citric acid cycle and the latter half of the cycle, from succinate-CoA to two molecules of acetyl-CoA, corresponds to the hydroxypropionate-hydroxybutyrate cycle.

## Reductive citrate cycle (Arnon-Buchanan cycle) (module M00173, partly present)
(1) Acetyl-CoA => Pyruvate. Reaction R01196 or R10866.
(2) Pyruvate => Phosphoenolpyruvate. Reaction R00199 or R00206.
(3) Phosphoenolpyruvate => Oxaloacetate. Reaction R00345.
  Alternative to steps 2-3: Pyruvate => Oxaloacetate. ATP + Pyruvate + HCO3- <=> ADP + Orthophosphate + Oxaloacetate (R00344, EC 6.4.1.1). Catalysed by pyruvate carboxylase: pyc (V1501_06670).
(4) Oxaloacetate => (S)-Malate. (S)-Malate + NAD+ <=> Oxaloacetate + NADH + H+ (R00342, EC 1.1.1.37). Catalysed by malate dehydrogenase: mdh (V1501_16300).
(5) (S)-Malate <=> Fumarate. (S)-Malate <=> Fumarate + H2O (R01082, EC 4.2.1.2). Catalysed by fumarate hydratase, class II: fumC (V1501_04935).
(6) Fumarate <=> Succinate. Quinone + Succinate <=> Hydroquinone + Fumarate (R02164, EC 1.3.5.1). Catalysed by succinate dehydrogenase flavoprotein subunit: sdhA (V1501_16070); succinate dehydrogenase iron-sulfur subunit: sdhB (V1501_16065).
(7) Succinate => Succinyl-CoA. ATP + Succinate + CoA <=> ADP + Orthophosphate + Succinyl-CoA (R00405, EC 6.2.1.5). Catalysed by succinyl-CoA synthetase alpha subunit: sucD (V1501_07310); succinyl-CoA synthetase beta subunit: sucC (V1501_07305).
(8) Succinyl-CoA => 2-Oxoglutarate. Reaction R01197.
(9) 2-Oxoglutarate => Isocitrate. Isocitrate + NADP+ <=> 2-Oxoglutarate + CO2 + NADPH + H+ (R00267, EC 1.1.1.42). Catalysed by isocitrate dehydrogenase: icd (V1501_16305).
(10) Isocitrate => cis-Aconitate. Isocitrate <=> cis-Aconitate + H2O (R01900, EC 4.2.1.3). Catalysed by aconitate hydratase A / 2-methylisocitrate dehydratase: acnA (V1501_10405).
(11) cis-Aconitate => Citrate. Citrate <=> cis-Aconitate + H2O (R01325, EC 4.2.1.3). Catalysed by aconitate hydratase A / 2-methylisocitrate dehydratase: acnA.
(12) Citrate => (3S)-Citryl-CoA. Reaction R01322.
(13) (3S)-Citryl-CoA => Oxaloacetate + Acetyl-CoA. Reaction R00354.

## Further reactions
  Acetyl-CoA => Malonyl-CoA. ATP + Acetyl-CoA + HCO3- <=> ADP + Orthophosphate + Malonyl-CoA (R00742, EC 6.4.1.2). Catalysed by acetyl-CoA carboxylase carboxyl transferase subunit beta: accD (V1501_16345).
  10-Formyltetrahydrofolate => 5,10-Methenyltetrahydrofolate. 5,10-Methenyltetrahydrofolate + H2O <=> 10-Formyltetrahydrofolate + H+ (R01655, EC 3.5.4.9). Catalysed by methylenetetrahydrofolate dehydrogenase (NADP+) / methenyltetrahydrofolate cyclohydrolase: folD (V1501_14500).
  5,10-Methenyltetrahydrofolate => 5,10-Methylenetetrahydrofolate. 5,10-Methylenetetrahydrofolate + NADP+ <=> 5,10-Methenyltetrahydrofolate + NADPH (R01220, EC 1.5.1.5). Catalysed by methylenetetrahydrofolate dehydrogenase (NADP+) / methenyltetrahydrofolate cyclohydrolase: folD.
  Acetyl-CoA <=> Acetyl phosphate. Acetyl-CoA + Orthophosphate <=> CoA + Acetyl phosphate (R00230, EC 2.3.1.8). Catalysed by phosphate acetyltransferase: pta (V1501_20630).

## Modules complete in this genome
  Phosphate acetyltransferase-acetate kinase pathway, acetyl-CoA => acetate (M00579)
